Bacterial secretion system - Phormidium sp. PBR-2020
KEGG pathway phor03070
Organism: Phormidium sp. PBR-2020 (Prokaryotes > Bacteria > Cyanobacteriota > Phormidium)
Derived from the reference map by orthology, which does not show that the pathway is active here.
Class: Environmental Information Processing > Membrane transport

Genes
* JWS08_04975: HlyD family efflux transporter periplasmic adaptor subunit [K11003]
* JWS08_04970: peptidase domain-containing ABC transporter [K11004]
* secD (JWS08_17880): protein translocase subunit SecD [K03072]
* secF (JWS08_17875): protein translocase subunit SecF [K03074]
* secE (JWS08_09225): preprotein translocase subunit SecE [K03073]
* secG (JWS08_08040): preprotein translocase subunit SecG [K03075]
* secY (JWS08_06805): preprotein translocase subunit SecY [K03076]
* yidC (JWS08_10780): membrane protein insertase YidC [K03217]
* secA (JWS08_17750): preprotein translocase subunit SecA [K03070; EC 7.4.2.8]
* ftsY (JWS08_09440): signal recognition particle-docking protein FtsY [K03110]
* ffh (JWS08_21205): signal recognition particle protein [K03106; EC 3.6.5.4]
* JWS08_16775: TatA/E family twin arginine-targeting protein translocase [K03116]
* tatC (JWS08_19285): twin-arginine translocase subunit TatC [K03118]
